MapMan bin: RNA biosynthesis > organelle machinery > RNA polymerase activities > plastid-encoded RNA polymerase (PEP) complex > regulatory co-factor components > component TAC18
Species: Gossypium hirsutum
Database: MapMan bin assignment (PLAZA 5.0)
Identifier: 15.6.1.2.3.8
Parent bin: RNA biosynthesis > organelle machinery > RNA polymerase activities > plastid-encoded RNA polymerase (PEP) complex > regulatory co-factor components

Genes assigned to this bin (2):
- Gohir.A07G186700
- Gohir.D07G193200
